Organism: Streptomyces genisteinicus. Proteins placed by automatic annotation (unreviewed entries).

Sub-pathway: (S)-dihydroorotate from bicarbonate
Step 1 of 3: carbamoyl-phosphate synthase (glutamine-hydrolyzing) (EC 6.3.5.5); glutaminase (EC 3.5.1.2). Genes: carA (IAG43_04735, A0A7H0HP41)
  hydrogencarbonate + L-glutamine + 2 ATP + H2O = carbamoyl phosphate + L-glutamate + 2 ADP + phosphate + 2 H(+) [RHEA:18633]
  L-glutamine + H2O = L-glutamate + NH4(+) [RHEA:15889]
Step 1 of 3: carbamoyl-phosphate synthase (glutamine-hydrolyzing) (EC 6.3.5.5); carbamoyl-phosphate synthase (ammonia) (EC 6.3.4.16). Genes: carB (IAG43_04730, A0A7H0HP40)
  hydrogencarbonate + L-glutamine + 2 ATP + H2O = carbamoyl phosphate + L-glutamate + 2 ADP + phosphate + 2 H(+) [RHEA:18633]
  hydrogencarbonate + NH4(+) + 2 ATP = carbamoyl phosphate + 2 ADP + phosphate + 2 H(+) [RHEA:18029]
Step 2 of 3: aspartate carbamoyltransferase (EC 2.1.3.2). Genes: pyrB (IAG43_04750, A0A7H0HP43)
  carbamoyl phosphate + L-aspartate = N-carbamoyl-L-aspartate + phosphate + H(+) [RHEA:20013]
Step 3 of 3: dihydroorotase (EC 3.5.2.3). Genes: pyrC (IAG43_04745, A0A7H0HP42)
  (S)-dihydroorotate + H2O = N-carbamoyl-L-aspartate + H(+) [RHEA:24296]

Sub-pathway: orotate from (S)-dihydroorotate (quinone route)
Step 1 of 1: dihydroorotate dehydrogenase (quinone) (EC 1.3.5.2). Genes: pyrD (IAG43_04725, A0A7H0HP39)
  (S)-dihydroorotate + a quinone = orotate + a quinol [RHEA:30187]

Sub-pathway: UMP from orotate
Step 1 of 2: orotate phosphoribosyltransferase (EC 2.4.2.10). Genes: pyrE (IAG43_16560, A0A7H0HUZ3)
  orotidine 5'-phosphate + diphosphate = orotate + 5-phospho-alpha-D-ribose 1-diphosphate [RHEA:10380]
Step 2 of 2: orotidine-5'-phosphate decarboxylase (EC 4.1.1.23). Genes: pyrF (IAG43_04720, A0A7H0HP38)
  orotidine 5'-phosphate + H(+) = UMP + CO2 [RHEA:11596]

Pathway: UMP biosynthesis via de novo pathway (pyrimidine metabolism) in Streptomyces genisteinicus.
